Organism: Rattus norvegicus
EC: 3.1.4.4

## Function
May have a role in signal-induced cytoskeletal regulation and/or endocytosis.

## Reactions catalysed
PA(16:0/16:0) => PE(16:0/16:0)

Enzyme or complex: Phospholipase D2 (Pld2, UniProt O08768)